A KEGG organism pathway
Organism: Flagellimonas sp. CMM7 (Prokaryotes > Bacteria > Bacteroidota > Flagellimonas)
The steps and any description are KEGG's general ones. This genome's genes are matched to them by orthology.

## Reaction sequence 1
1) L-Serine => O-Acetyl-L-serine. L-Serine + Acetyl-CoA <=> O-Acetyl-L-serine + CoA (R00586, EC 2.3.1.30). Catalysed by serine O-acetyltransferase: LV704_18550.
2) O-Acetyl-L-serine + Hydrogen sulfide => L-Cysteine. O-Acetyl-L-serine + Hydrogen sulfide <=> L-Cysteine + Acetate (R00897, EC 2.5.1.47). Catalysed by cysteine synthase: LV704_05980.

## Reaction sequence 2 (genes listed for only part of it)
1) Sulfate <=> Adenylyl sulfate. ATP + Sulfate <=> Diphosphate + Adenylyl sulfate (R00529, EC 2.7.7.4). Catalysed by sulfate adenylyltransferase subunit 1: LV704_04400; sulfate adenylyltransferase subunit 2: cysD (LV704_04405).
2) Adenylyl sulfate => 3'-Phosphoadenylyl sulfate. Reaction R00509. No gene is listed for this step.
3) 3'-Phosphoadenylyl sulfate => Sulfite. Thioredoxin + 3'-Phosphoadenylyl sulfate <=> Thioredoxin disulfide + Sulfite + Adenosine 3',5'-bisphosphate (R02021, EC 1.8.4.8). Catalysed by phosphoadenosine phosphosulfate reductase: LV704_04410.
4) Sulfite <=> Hydrogen sulfide. Hydrogen sulfide + 6 Oxidized ferredoxin + 3 H2O <=> Sulfite + 6 Reduced ferredoxin + 6 H+ (R00859, EC 1.8.7.1). Catalysed by sulfite reductase (ferredoxin): LV704_04395.

## Further reactions
3'-Phosphoadenylyl sulfate => Adenylyl sulfate. 3'-Phosphoadenylyl sulfate + H2O <=> Adenylyl sulfate + Orthophosphate (R00508, EC 3.1.3.7). Catalysed by bifunctional oligoribonuclease and PAP phosphatase NrnA: LV704_15035.
O-Succinyl-L-homoserine + Hydrogen sulfide => Succinate + L-Homocysteine. O-Succinyl-L-homoserine + Hydrogen sulfide <=> L-Homocysteine + Succinate (R01288, EC 2.5.1.-). Catalysed by O-succinylhomoserine sulfhydrylase: LV704_04425.

This pathway is Sulfur metabolism - Flagellimonas sp. CMM7.
KEGG pathway flb00920
Class: Metabolism > Energy metabolism

Sulfur is an essential element for life and the metabolism of organic sulfur compounds plays an important role in the global sulfur cycle. Sulfur occurs in various oxidation states ranging from +6 in sulfate to -2 in sulfide (H2S). Sulfate reduction can occur in both an energy consuming assimilatory pathway and an energy producing dissimilatory pathway. The assimilatory pathway, which is found in a wide range of organisms, produces reduced sulfur compounds for the biosynthesis of S-containing amino acids and does not lead to direct excretion of sulfide. In the dissimilatory pathway, which is restricted to obligatory anaerobic bacterial and archaeal lineages, sulfate (or sulfur) is the terminal electron acceptor of the respiratory chain producing large quantities of inorganic sulfide. Both pathways start from the activation of sulfate by reaction with ATP to form adenylyl sulfate (APS). In the assimilatory pathway APS is converted to 3'-phosphoadenylyl sulfate (PAPS) and then reduced to sulfite, and sulfite is further reduced to sulfide by the assimilatory sulfite reductase. In the dissimilatory pathway APS is directly reduced to sulfite, and sulfite is further reduced to sulfide by the dissimilatory sulfite reductase. The capacity for oxidation of sulfur is quite widespread among bacteria and archaea, comprising phototrophs and chemolithoautotrophs. The SOX (sulfur-oxidation) system is a well-known sulfur oxidation pathway and is found in both photosynthetic and non-photosynthetic sulfur-oxidizing bacteria. Green sulfur bacteria and purple sulfur bacteria carry out anoxygenic photosynthesis with reduced sulfur compounds such as sulfide and elemental sulfur, as well as thiosulfate (in some species with the SOX system), as the electron donor for photoautotrophic growth. In some chemolithoautotrophic sulfur oxidizers (such as Thiobacillus denitrificans), it has been suggested that dissimilatory sulfur reduction enzymes operate in the reverse direction, forming a sulfur oxidation pathway from sulfite to APS and then to sulfate.

## Modules complete in this genome
Cysteine biosynthesis, serine => cysteine (M00021)
